Pathway: Biosynthesis of various plant secondary metabolites - Pseudomonas bijieensis
KEGG pathway pbz00999
Organism: Pseudomonas bijieensis (Prokaryotes > Bacteria > other Gammaproteobacteria > Pseudomonas)
The steps and any description are KEGG's general ones. This genome's genes are matched to them by orthology.
Class: Metabolism > Biosynthesis of other secondary metabolites

Reactions
L-Methionine => S-Adenosyl-L-methionine. Orthophosphate + Diphosphate + S-Adenosyl-L-methionine <=> ATP + L-Methionine + H2O (R00177, EC 2.5.1.6). Catalysed by S-adenosylmethionine synthetase: GN234_20440.
cis-beta-D-Glucosyl-2-hydroxycinnamate => cis-2-Hydroxycinnamate. cis-beta-D-Glucosyl-2-hydroxycinnamate + H2O <=> cis-2-Hydroxycinnamate + D-Glucose (R04998, EC 3.2.1.21). Catalysed by beta-glucosidase: bglX (GN234_11425).
3-Dehydroshikimate => 3,5-Dehydroshikimate. 3-Dehydroshikimate + NADP+ <=> 3,5-Dehydroshikimate + NADPH + H+ (R12885, EC 1.1.1.25). Catalysed by shikimate dehydrogenase: GN234_08250, aroE (GN234_18015).
